MapMan bin: Photosynthesis > photophosphorylation > photosystem II > assembly > protein-folding catalyst (FKBP20-2)
Species: Eucalyptus grandis
Database: MapMan bin assignment (PLAZA 5.0)
Identifier: 1.1.1.3.26
Parent bin: Photosynthesis > photophosphorylation > photosystem II > assembly

Genes assigned to this bin (1):
- LOC104441530 (peptidyl-prolyl cis-trans isomerase FKBP20-2, chloroplastic)
